MapMan bin: Enzyme classification > EC_1 oxidoreductases
Species: Galdieria sulphuraria
Database: MapMan bin assignment (Mercator4 X4, Ensembl Plants 39)
Identifier: 50.1
Parent bin: Enzyme classification
Child terms with annotated genes: Enzyme classification > EC_1 oxidoreductases > EC_1 > 1 oxidoreductase acting on CH-OH group of donor (24); Enzyme classification > EC_1 oxidoreductases > EC_1 > 2 oxidoreductase acting on aldehyde or oxo group of donor (8); Enzyme classification > EC_1 oxidoreductases > EC_1 > 3 oxidoreductase acting on CH-CH group of donor (12); Enzyme classification > EC_1 oxidoreductases > EC_1 > 4 oxidoreductase acting on CH-NH2 group of donor (4); Enzyme classification > EC_1 oxidoreductases > EC_1 > 5 oxidoreductase acting on CH-NH group of donor (1); Enzyme classification > EC_1 oxidoreductases > EC_1 > 6 oxidoreductase acting on NADH or NADPH (3); Enzyme classification > EC_1 oxidoreductases > EC_1 > 8 oxidoreductase acting on sulfur group of donor (1); Enzyme classification > EC_1 oxidoreductases > EC_1 > 11 oxidoreductase acting on peroxide as acceptor (1); Enzyme classification > EC_1 oxidoreductases > EC_1 > 14 oxidoreductase acting on paired donor with incorporation or reduction of molecular oxygen (7); Enzyme classification > EC_1 oxidoreductases > EC_1 > 17 oxidoreductase acting on CH or CH2 group (3)

Enzyme classification > EC_1 oxidoreductases > EC_1 > 1 oxidoreductase acting on CH-OH group of donor (24):
Gasu_04450, Gasu_07380, Gasu_09130, Gasu_11210, Gasu_11390, Gasu_14740, Gasu_15760, Gasu_16070, Gasu_17360, Gasu_23120, Gasu_23710, Gasu_24590, Gasu_29520, Gasu_29530, Gasu_30670, Gasu_33160, Gasu_34980, Gasu_44700, Gasu_44860, Gasu_45570, Gasu_53790, Gasu_57970, Gasu_58490, Gasu_64050

Enzyme classification > EC_1 oxidoreductases > EC_1 > 2 oxidoreductase acting on aldehyde or oxo group of donor (8):
Gasu_63180 Gasu_66200 Gasu_42330 Gasu_04650 Gasu_54610 Gasu_62010 Gasu_19210 Gasu_48300

Enzyme classification > EC_1 oxidoreductases > EC_1 > 3 oxidoreductase acting on CH-CH group of donor (12):
Gasu_09350, Gasu_14610, Gasu_17150, Gasu_17480, Gasu_26190, Gasu_27510, Gasu_29780, Gasu_34350, Gasu_45590, Gasu_54250, Gasu_59510, Gasu_62320

Enzyme classification > EC_1 oxidoreductases > EC_1 > 4 oxidoreductase acting on CH-NH2 group of donor (4):
Gasu_64640, Gasu_57790, Gasu_54570, Gasu_00430

Enzyme classification > EC_1 oxidoreductases > EC_1 > 5 oxidoreductase acting on CH-NH group of donor (1):
- Gasu_30450 (spermine oxidase)

Enzyme classification > EC_1 oxidoreductases > EC_1 > 6 oxidoreductase acting on NADH or NADPH (3):
Gasu_07330, Gasu_44480, Gasu_53720

Enzyme classification > EC_1 oxidoreductases > EC_1 > 8 oxidoreductase acting on sulfur group of donor (1):
- Gasu_43510 (peptide-methionine (S)-S-oxide reductase)

Enzyme classification > EC_1 oxidoreductases > EC_1 > 11 oxidoreductase acting on peroxide as acceptor (1):
- Gasu_21620 (peroxiredoxin Q/BCP)

Enzyme classification > EC_1 oxidoreductases > EC_1 > 14 oxidoreductase acting on paired donor with incorporation or reduction of molecular oxygen (7):
Gasu_19640 Gasu_24840 Gasu_37030 Gasu_41760 Gasu_47480 Gasu_47890 Gasu_57340

Enzyme classification > EC_1 oxidoreductases > EC_1 > 17 oxidoreductase acting on CH or CH2 group (3):
- Gasu_34200 (NAD-dependent formate dehydrogenase)
- Gasu_60980 (NAD-dependent formate dehydrogenase)
- Gasu_63390 (ribonucleoside-diphosphate reductase alpha chain)
